Pathway: Inositol phosphate metabolism - Francisella salina
KEGG pathway frt00562
Organism: Francisella salina (Prokaryotes > Bacteria > other Gammaproteobacteria > Francisella)
Derived from the reference map by orthology, which does not show that the pathway is active here.
Class: Metabolism > Carbohydrate metabolism

[Reactions]
* 1D-myo-Inositol 3-phosphate => myo-Inositol. 1D-myo-Inositol 3-phosphate + H2O <=> myo-Inositol + Orthophosphate (R01187, EC 3.1.3.25). Catalysed by myo-inositol-1(or 4)-monophosphatase: F7308_0980.
* 1-Phosphatidyl-D-myo-inositol => Inositol 1-phosphate. 1-Phosphatidyl-D-myo-inositol + H2O <=> Inositol 1-phosphate + 1,2-Diacyl-sn-glycerol (R03332, EC 3.1.4.3). Catalysed by phospholipase C: F7308_0079.
* Inositol 1-phosphate => myo-Inositol. Inositol 1-phosphate + H2O <=> myo-Inositol + Orthophosphate (R01185, EC 3.1.3.25). Catalysed by myo-inositol-1(or 4)-monophosphatase: F7308_0980.
* 3-Oxopropanoate => Acetyl-CoA. 3-Oxopropanoate + CoA + NAD+ <=> Acetyl-CoA + CO2 + NADH + H+ (R00705, EC 1.2.1.18, 1.2.1.27). Catalysed by malonate-semialdehyde dehydrogenase (acetylating) / methylmalonate-semialdehyde dehydrogenase: F7308_1668.
* 3-Oxopropanoate => Acetyl-CoA. 3-Oxopropanoate + CoA + NADP+ <=> Acetyl-CoA + CO2 + NADPH + H+ (R00706, EC 1.2.1.18). Catalysed by malonate-semialdehyde dehydrogenase (acetylating) / methylmalonate-semialdehyde dehydrogenase: F7308_1668.
* Glycerone phosphate => D-Glyceraldehyde 3-phosphate. D-Glyceraldehyde 3-phosphate <=> Glycerone phosphate (R01015, EC 5.3.1.1). Catalysed by triosephosphate isomerase (TIM): F7308_0580.
* myo-Inositol => D-Glucuronate. myo-Inositol + Oxygen <=> D-Glucuronate + H2O (R01184, EC 1.13.99.1). Catalysed by inositol oxygenase: F7308_1396.
* myo-Inositol 4-phosphate => myo-Inositol. myo-Inositol 4-phosphate + H2O <=> myo-Inositol + Orthophosphate (R01186, EC 3.1.3.25). Catalysed by myo-inositol-1(or 4)-monophosphatase: F7308_0980.
